Organism: Methylococcus geothermalis. Proteins placed by automatic annotation (unreviewed entries).

Member: glucosamine-1-phosphate N-acetyltransferase (EC 2.3.1.157); UDP-N-acetylglucosamine diphosphorylase (EC 2.7.7.23). Genes: glmU (GNH96_02435, A0A858Q544)
  alpha-D-glucosamine 1-phosphate + acetyl-CoA = N-acetyl-alpha-D-glucosamine 1-phosphate + CoA + H(+) [RHEA:13725]
  N-acetyl-alpha-D-glucosamine 1-phosphate + UTP + H(+) = UDP-N-acetyl-alpha-D-glucosamine + diphosphate [RHEA:13509]
Member: UDP-3-O-(3-hydroxymyristoyl)glucosamine N-acyltransferase (EC 2.3.1.191). Genes: lpxD (GNH96_05060, A0A858Q6H8)
  a UDP-3-O-[(3R)-3-hydroxyacyl]-alpha-D-glucosamine + a (3R)-hydroxyacyl-[ACP] = a UDP-2-N,3-O-bis[(3R)-3-hydroxyacyl]-alpha-D-glucosamine + holo-[ACP] + H(+) [RHEA:53836]

Pathway: LPS lipid A biosynthesis (bacterial outer membrane biogenesis) in Methylococcus geothermalis.
